Pathway: Pinene, camphor and geraniol degradation - Arthrobacter zhangbolii
KEGG pathway azh00907
Organism: Arthrobacter zhangbolii (Prokaryotes > Bacteria > Actinomycetota > Arthrobacter)
Genes are placed on KEGG's reference pathway by orthology. The organism may not use every step.
Only part of this genome's gene assignments is listed here.
Class: Metabolism > Metabolism of terpenoids and polyketides

Reactions
3-Hydroxy-3-(4-methylpent-3-en-1-yl)glutaryl-CoA => 7-Methyl-3-oxo-6-octenoyl-CoA. 3-Hydroxy-3-(4-methylpent-3-en-1-yl)glutaryl-CoA <=> 7-Methyl-3-oxo-6-octenoyl-CoA + Acetate (R08090, EC 4.1.3.4). Catalysed by hydroxymethylglutaryl-CoA lyase: MUK71_01200.
7-Methyl-3-oxo-6-octenoyl-CoA => 5-Methylhex-4-enoyl-CoA. 7-Methyl-3-oxo-6-octenoyl-CoA + CoA <=> 5-Methylhex-4-enoyl-CoA + Acetyl-CoA (R08091, EC 2.3.1.16). Catalysed by acetyl-CoA acyltransferase: MUK71_07135.
5-Methyl-3-oxo-4-hexenoyl-CoA => 3-Methylcrotonyl-CoA. 5-Methyl-3-oxo-4-hexenoyl-CoA + CoA <=> 3-Methylcrotonyl-CoA + Acetyl-CoA (R08095, EC 2.3.1.16). Catalysed by acetyl-CoA acyltransferase: MUK71_07135.
